One subsystem of EMBL GEMs Tepidibacter formicigenes DSM 15518, a genome-scale metabolic model of Tepidibacter formicigenes DSM 15518: 11 reactions and 6 genes.
The model file names no subsystems; reactions are grouped by the subsystem or pathway that their identifiers have in BiGG, VMH, KEGG or MetaCyc, so a group may be only a fragment of its pathway.

reaction | equation | compartment | EC | gene rule | PMID
Acetolactate synthase | H+ + 2 Pyruvate -> (S)-2-Acetolactate + CO2 | cytosol | 2.2.1.6 | WP_072886531.1 | -
Ketol-acid reductoisomerase (2,3-dihydroxy-3-methylbutanoate) | (R)-2,3-Dihydroxy-3-methylbutanoate + NADP+ <-> (S)-2-Acetolactate + H+ + NADPH | cytosol | 1.1.1.86 | WP_072886533.1 | -
Dihydroxy-acid dehydratase (2,3-dihydroxy-3-methylbutanoate) | (R)-2,3-Dihydroxy-3-methylbutanoate -> 3-Methyl-2-oxobutanoate + H2O | cytosol | 4.2.1.9 | WP_072886532.1 | -
Valine transaminase | 2-Oxoglutarate + L-Valine <-> 3-Methyl-2-oxobutanoate + L-Glutamate | cytosol | 2.6.1.6 | WP_072886530.1 or WP_084605608.1 | -
Isoleucine transaminase | 2-Oxoglutarate + L-Isoleucine <-> (S)-3-Methyl-2-oxopentanoate + L-Glutamate | cytosol | 2.6.1.42 | WP_072886530.1 or WP_084605608.1 | -
Leucine transaminase | 2-Oxoglutarate + L-Leucine <-> 4-Methyl-2-oxopentanoate + L-Glutamate | cytosol | 2.6.1.67 | WP_084605608.1 | -
Leucine transaminase (irreversible) | 4-Methyl-2-oxopentanoate + L-Glutamate -> 2-Oxoglutarate + L-Leucine | cytosol | 2.6.1.67 | WP_072886530.1 | -
L-threonine deaminase | L-Threonine -> 2-Oxobutanoate + Ammonium | cytosol | 4.3.1.19 | WP_072886558.1 | -
2-aceto-2-hydroxybutanoate synthase | 2-Oxobutanoate + H+ + Pyruvate -> (S)-2-Aceto-2-hydroxybutanoate + CO2 | cytosol | 2.2.1.6 | - | -
Ketol-acid reductoisomerase (2-Acetolactate) | (S)-2-Aceto-2-hydroxybutanoate + H+ + NADPH <-> (R)-2,3-Dihydroxy-3-methylpentanoate + NADP+ | cytosol | 1.1.1.86 | WP_072886533.1 | -
Dihydroxy-acid dehydratase (2,3-dihydroxy-3-methylpentanoate) | (R)-2,3-Dihydroxy-3-methylpentanoate -> (S)-3-Methyl-2-oxopentanoate + H2O | cytosol | 4.2.1.9 | WP_072886532.1 | -

Subsystem: Valine, leucine, and isoleucine metabolism